A KEGG organism pathway
Organism: Peromyscus leucopus (white-footed mouse) (Eukaryotes > Animals > Mammals > Rodents)
Projected from a reference pathway through KEGG orthologs, so not all of it need apply to this organism.

Reactions
* UDP-alpha-D-galactose + Procollagen 5-hydroxy-L-lysine <=> UDP + 5-(D-Galactosyloxy)-L-lysine-procollagen (R03380, EC 2.4.1.50). Catalysed by collagen beta-1,O-galactosyltransferase: Colgalt1 (114682092); lysyl hydroxylase/galactosyltransferase/glucosyltransferase: Plod3 (114710313).
* UDP-glucose + 5-(D-Galactosyloxy)-L-lysine-procollagen <=> UDP + 1,2-D-Glucosyl-5-D-(galactosyloxy)-L-lysine-procollagen (R04491, EC 2.4.1.66). Catalysed by lysyl hydroxylase/galactosyltransferase/glucosyltransferase: Plod3.
* UDP-N-acetyl-D-galactosamine + [Protein]-L-serine <=> UDP + Tn antigen (R05907, EC 2.4.1.41). Catalysed by polypeptide N-acetylgalactosaminyltransferase: Galnt2 (114682476), Galnt9 (114682894), Galnt1 (114687876), Galnt17 (114693655), Galnt14 (114696125), Galnt5 (114696239), Galnt6 (114696663), Galnt13 (114696829), Galnt18 (114697586), Galnt16 (114697785), Galnt3 (114699976), Galnt11 (114700063), Galntl5 (114700067), Galnt10 (114700421), 114701197, Galnt8 (114701474), Galnt12 (114702347), Galnt7 (114706768), Galntl6 (114706770), Galnt15 (114708177).
* UDP-D-galactose + Tn antigen <=> UDP + Thomsen-Friedenreich antigen (R05908, EC 2.4.1.122). Catalysed by glycoprotein-N-acetylgalactosamine 3-beta-galactosyltransferase: C1galt1 (114693464), 119087491; C1GALT1-specific chaperone 1: 114692426, C1galt1c1l (114709695), C1galt1c1 (114709753).
* Dolichyl phosphate D-mannose + [Protein]-L-serine <=> Dolichyl phosphate + G13027 (R07620, EC 2.4.1.109). Catalysed by dolichyl-phosphate-mannose-protein mannosyltransferase: Pomt2 (114697783), Pomt1 (114703794).
* UDP-D-xylose + G13051 <=> UDP + G03532 (R09290, EC 2.4.2.42). Catalysed by UDP-D-xylose:beta-D-glucoside alpha-1,3-D-xylosyltransferase: Gxylt1 (114693059), Gxylt2 (114695406).
* GDP-L-fucose + [Protein]-L-serine <=> GDP + G13052 (R09295, EC 2.4.1.221). Catalysed by peptide-O-fucosyltransferase: Pofut2 (114696525), Pofut1 (114705544).
* UDP-N-acetyl-D-glucosamine + G13052 <=> UDP + G13053 (R09296, EC 2.4.1.222). Catalysed by fringe: Mfng (114694235), Rfng (114703908), Lfng (114705506).
* CMP-N-acetylneuraminate + G13054 <=> CMP + G05914 (R09297, EC 2.4.3.6). Catalysed by N-acetyllactosaminide alpha-2,3-sialyltransferase (sialyltransferase 6): St3gal3 (114709383).
* CMP-N-acetylneuraminate + G13054 <=> CMP + G10982 (R09298, EC 2.4.3.1). Catalysed by beta-galactoside alpha-2,6-sialyltransferase (sialyltransferase 1): St6gal1 (114697104); beta-galactoside alpha-2,6-sialyltransferase (sialyltransferase 2): St6gal2 (114690834).
* UDP-D-galactose + G13053 <=> UDP + G13054 (R09299, EC 2.4.1.-). Catalysed by beta-1,4-galactosyltransferase 1: B4galt1 (114703257); beta-1,4-galactosyltransferase 2: B4galt2 (114709360); beta-1,4-galactosyltransferase 3: B4galt3 (114685432).
* UDP-N-acetyl-D-glucosamine + [Protein]-L-serine <=> UDP + G12573 (R09304, EC 2.4.1.255). Catalysed by protein O-GlcNAc transferase: 114686372, Ogt (114708645); EGF domain-specific O-GlcNAc transferase: Eogt (114681773).
* UDP-D-glucose + [Protein]-L-serine <=> UDP + G13051 (R09315, EC 2.4.1.376). Catalysed by EGF-domain serine glucosyl/xylosyltransferase: Poglut1 (114701491).
* UDP-D-glucose + G13052 <=> UDP + G10981 (R09316, EC 2.4.1.-). Catalysed by UDP-glucose:O-linked fucose beta-1,3-glucosyltransferase: B3glct (114699156).
* UDP-D-xylose + G03532 <=> UDP + G10913 (R12637, EC 2.4.2.62). Catalysed by xylosyl alpha-1,3-xylosyltransferase: Xxylt1 (114710019).

Other genes on the map
* Pofut3 (114698504): LOW QUALITY PROTEIN: alpha-(1,3)-fucosyltransferase 10 [K09669; EC 2.4.1.221]
* Pofut4 (114700204): alpha-(1,3)-fucosyltransferase 11 [K11257; EC 2.4.1.221]

The pathway described above: Other types of O-glycan biosynthesis - Peromyscus leucopus (white-footed mouse)
KEGG pathway pleu00514
Class: Metabolism > Glycan biosynthesis and metabolism

O-linked glycosylation is the attachment of monosaccharides to the hydroxyl groups of amino acids, mostly serine and threonine, and is found in eukaryotes, archaea and bacteria. O-glycans exhibit diverse types of modifications where the innermost monosaccharide is N-acetylgalactosamine (map00512), mannose in mammals (map00515), and others (this map) including N-acetylglucosamine, fucose, glucose, galactose, mannose in yeast and arabinose in plants.
